# beta-Alanine metabolism - Formosa bonchosmolovskayae
KEGG pathway fbh00410
Organism: Formosa bonchosmolovskayae (Prokaryotes > Bacteria > Bacteroidota > Formosa)
Projected from a reference pathway through KEGG orthologs, so not all of it need apply to this organism.
Only part of this genome's gene assignments is listed here.
Class: Metabolism > Metabolism of other amino acids

Reactions:
- L-Aspartate => beta-Alanine. L-Aspartate <=> beta-Alanine + CO2 (R00489, EC 4.1.1.11). Catalysed by aspartate 1-decarboxylase: panD (ACKC83_05985).
